# Phytohormone action > abscisic acid > perception and signalling > signal transducer (SDIR1)

Organism: Eucalyptus grandis
Source: MapMan bin assignment (PLAZA 5.0)

Genes assigned to this bin (2):
- LOC104422481 (E3 ubiquitin-protein ligase SDIR1)
- LOC104454309 (E3 ubiquitin-protein ligase SDIR1)

Identifier: 11.1.2.5
Parent bin: Phytohormone action > abscisic acid > perception and signalling
